Pathway: Porphyrin metabolism - Streptomyces collinus
KEGG pathway sci00860
Organism: Streptomyces collinus (Prokaryotes > Bacteria > Actinomycetota > Streptomyces)
Genes are placed on KEGG's reference pathway by orthology. The organism may not use every step.
Only part of this genome's gene assignments is listed here.
Class: Metabolism > Metabolism of cofactors and vitamins

## Cobalamin biosynthesis, cobyrinate a,c-diamide => cobalamin (module M00122, complete in this genome)
1) Cob(II)yrinate a,c diamide => Adenosyl cobyrinate a,c diamide. 2 ATP + 2 Cob(II)yrinate a,c diamide + [Reduced NADPH---hemoprotein reductase] <=> 2 Triphosphate + 2 Adenosyl cobyrinate a,c diamide + [Oxidized NADPH---hemoprotein reductase] (R12184, EC 2.5.1.17). Catalysed by cob(I)alamin adenosyltransferase: B446_25235; cob(I)alamin adenosyltransferase: B446_09620.
2) Adenosyl cobyrinate a,c diamide => Adenosyl cobyrinate hexaamide. Adenosyl cobyrinate a,c diamide + 4 L-Glutamine + 4 ATP + 4 H2O <=> Adenosyl cobyrinate hexaamide + 4 L-Glutamate + 4 Orthophosphate + 4 ADP (R05225, EC 6.3.5.10). Catalysed by adenosylcobyric acid synthase: B446_09605.
3) Adenosyl cobyrinate hexaamide => Adenosyl cobinamide. ATP + Adenosyl cobyrinate hexaamide + (R)-1-Aminopropan-2-ol <=> ADP + Orthophosphate + Adenosyl cobinamide (R07302, EC 6.3.1.10). Catalysed by adenosylcobinamide-phosphate synthase: B446_09600.
4) Adenosyl cobinamide => Adenosyl cobinamide phosphate. Adenosyl cobinamide + ATP <=> Adenosyl cobinamide phosphate + ADP (R05221, EC 2.7.1.156). Catalysed by adenosylcobinamide kinase / adenosylcobinamide-phosphate guanylyltransferase: B446_11365. Alternatively: Adenosyl cobinamide + GTP <=> Adenosyl cobinamide phosphate + GDP (R06558, EC 2.7.1.156). Catalysed by adenosylcobinamide kinase / adenosylcobinamide-phosphate guanylyltransferase: B446_11365.
* Alternative to steps 3-4: Adenosyl cobyrinate hexaamide => Adenosyl cobinamide phosphate. Adenosyl cobyrinate hexaamide + D-1-Aminopropan-2-ol O-phosphate + ATP <=> Adenosyl cobinamide phosphate + ADP + Orthophosphate (R06529, EC 6.3.1.10). Catalysed by adenosylcobinamide-phosphate synthase: B446_09600.
5) Adenosyl cobinamide phosphate => Adenosine-GDP-cobinamide. Adenosyl cobinamide phosphate + GTP <=> Adenosine-GDP-cobinamide + Diphosphate (R05222, EC 2.7.7.62). Catalysed by adenosylcobinamide kinase / adenosylcobinamide-phosphate guanylyltransferase: B446_11365.
6) New starting compound: Dimethylbenzimidazole => N1-(5-Phospho-alpha-D-ribosyl)-5,6-dimethylbenzimidazole. Nicotinate D-ribonucleotide + Dimethylbenzimidazole <=> Nicotinate + N1-(5-Phospho-alpha-D-ribosyl)-5,6-dimethylbenzimidazole + H+ (R04148, EC 2.4.2.21). Catalysed by nicotinate-nucleotide--dimethylbenzimidazole phosphoribosyltransferase: B446_08000, cobT (B446_11375).
7) N1-(5-Phospho-alpha-D-ribosyl)-5,6-dimethylbenzimidazole => alpha-Ribazole. N1-(5-Phospho-alpha-D-ribosyl)-5,6-dimethylbenzimidazole + H2O <=> alpha-Ribazole + Orthophosphate (R04594, EC 3.1.3.73). Catalysed by ribonuclease H / adenosylcobalamin/alpha-ribazole phosphatase: B446_12040.
8) Adenosine-GDP-cobinamide + alpha-Ribazole => Cobamide coenzyme. Cobamide coenzyme + GMP <=> Adenosine-GDP-cobinamide + alpha-Ribazole (R05223, EC 2.7.8.26). Catalysed by adenosylcobinamide-GDP ribazoletransferase: B446_11395.

## Heme biosynthesis, bacteria, glutamyl-tRNA => coproporphyrin III => heme (module M00926, complete in this genome)
1) L-Glutamyl-tRNA(Glu) => (S)-4-Amino-5-oxopentanoate. L-Glutamyl-tRNA(Glu) + NADPH + H+ <=> (S)-4-Amino-5-oxopentanoate + tRNA(Glu) + NADP+ (R04109, EC 1.2.1.70). Catalysed by glutamyl-tRNA reductase: hemA (B446_21040).
2) (S)-4-Amino-5-oxopentanoate => 5-Aminolevulinate. 5-Aminolevulinate <=> (S)-4-Amino-5-oxopentanoate (R02272, EC 5.4.3.8). Catalysed by glutamate-1-semialdehyde 2,1-aminomutase: B446_03930, B446_21275.
3) 5-Aminolevulinate => Porphobilinogen. 2 5-Aminolevulinate <=> Porphobilinogen + 2 H2O (R00036, EC 4.2.1.24). Catalysed by porphobilinogen synthase: B446_21060.
4) Porphobilinogen => Hydroxymethylbilane. 4 Porphobilinogen + H2O <=> Hydroxymethylbilane + 4 Ammonia (R00084, EC 2.5.1.61). Catalysed by hydroxymethylbilane synthase: B446_04085, hemC (B446_21045).
5) Hydroxymethylbilane => Uroporphyrinogen III. Hydroxymethylbilane <=> Uroporphyrinogen III + H2O (R03165, EC 4.2.1.75). Catalysed by uroporphyrinogen-III synthase: B446_15420; uroporphyrinogen III methyltransferase / synthase: B446_21050.
6) Uroporphyrinogen III => Coproporphyrinogen III. Uroporphyrinogen III <=> Coproporphyrinogen III + 4 CO2 (R03197, EC 4.1.1.37). Catalysed by uroporphyrinogen decarboxylase: hemE (B446_28280).
7) Coproporphyrinogen III => Coproporphyrin III. Coproporphyrinogen III + 3 Oxygen <=> Coproporphyrin III + 3 Hydrogen peroxide (R04178, EC 1.3.3.15). Catalysed by protoporphyrinogen/coproporphyrinogen III oxidase: B446_28300.
8) Coproporphyrin III => Fe-coproporphyrin III. Fe-coproporphyrin III + 2 H+ <=> Coproporphyrin III + Fe2+ (R11329, EC 4.99.1.9). Catalysed by protoporphyrin/coproporphyrin ferrochelatase: hemH (B446_27415).
9) Fe-coproporphyrin III => Heme. Fe-coproporphyrin III + 2 Hydrogen peroxide <=> Heme + 2 CO2 + 4 H2O (R11522, EC 1.3.98.5). Catalysed by hydrogen peroxide-dependent heme synthase: B446_28305.

## Siroheme biosynthesis, glutamyl-tRNA => siroheme (module M00846, complete in this genome)
1) L-Glutamyl-tRNA(Glu) => (S)-4-Amino-5-oxopentanoate. Reaction R04109 (hemA), as in step 1 of module M00926.
2) (S)-4-Amino-5-oxopentanoate => 5-Aminolevulinate. Reaction R02272 (B446_03930, B446_21275), as in step 2 of module M00926.
3) 5-Aminolevulinate => Porphobilinogen. Reaction R00036 (B446_21060), as in step 3 of module M00926.
4) Porphobilinogen => Hydroxymethylbilane. Reaction R00084 (B446_04085, hemC), as in step 4 of module M00926.
5) Hydroxymethylbilane => Uroporphyrinogen III. Reaction R03165 (B446_15420, B446_21050), as in step 5 of module M00926.
6) Uroporphyrinogen III => Precorrin 2. 2 S-Adenosyl-L-methionine + Uroporphyrinogen III <=> 2 S-Adenosyl-L-homocysteine + Precorrin 2 (R03194, EC 2.1.1.107). Catalysed by uroporphyrin-III C-methyltransferase / precorrin-2 dehydrogenase / sirohydrochlorin ferrochelatase: B446_07995; uroporphyrinogen III methyltransferase / synthase: B446_21050.
7) Precorrin 2 => Sirohydrochlorin. Precorrin 2 + NAD+ <=> Sirohydrochlorin + NADH + H+ (R03947, EC 1.3.1.76). Catalysed by uroporphyrin-III C-methyltransferase / precorrin-2 dehydrogenase / sirohydrochlorin ferrochelatase: B446_07995.
8) Sirohydrochlorin => Siroheme. Siroheme + 2 H+ <=> Fe2+ + Sirohydrochlorin (R02864, EC 4.99.1.4). Catalysed by uroporphyrin-III C-methyltransferase / precorrin-2 dehydrogenase / sirohydrochlorin ferrochelatase: B446_07995.

## Cobalamin biosynthesis, anaerobic, uroporphyrinogen III => sirohydrochlorin => cobyrinate a,c-diamide (module M00924, partly present)
1) Uroporphyrinogen III => Precorrin 2. Reaction R03194 (B446_07995, B446_21050), as in step 6 of module M00846.
2) Precorrin 2 => Sirohydrochlorin. Reaction R03947 (B446_07995), as in step 7 of module M00846.
3) Sirohydrochlorin => Cobalt-sirohydrochlorin. Sirohydrochlorin + Cobalt ion <=> Cobalt-sirohydrochlorin + 2 H+ (R05807, EC 4.99.1.3). Catalysed by sirohydrochlorin cobaltochelatase: B446_09660.
4) Cobalt-sirohydrochlorin => Cobalt-factor III. Cobalt-sirohydrochlorin + S-Adenosyl-L-methionine <=> Cobalt-factor III + S-Adenosyl-L-homocysteine (R05808, EC 2.1.1.151). Catalysed by precorrin-2/cobalt-factor-2 C20-methyltransferase: B446_09630.
5) Cobalt-factor III => Cobalt-precorrin 4. S-Adenosyl-L-methionine + Cobalt-factor III + Reduced acceptor <=> S-Adenosyl-L-homocysteine + Cobalt-precorrin 4 + Acceptor (R11580, EC 2.1.1.272). Catalysed by cobalt-precorrin 5A hydrolase / cobalt-factor III methyltransferase / precorrin-3B C17-methyltransferase: B446_09650.
6) Cobalt-precorrin 4 => Cobalt-precorrin 5A. Cobalt-precorrin 4 + S-Adenosyl-L-methionine <=> Cobalt-precorrin 5A + S-Adenosyl-L-homocysteine (R05810, EC 2.1.1.271). Catalysed by precorrin-4/cobalt-precorrin-4 C11-methyltransferase: B446_09640.
7) Cobalt-precorrin 5A => Cobalt-precorrin 5B. Cobalt-precorrin 5A + H2O <=> Cobalt-precorrin 5B + Acetaldehyde (R07772, EC 3.7.1.12). Catalysed by cobalt-precorrin 5A hydrolase / cobalt-factor III methyltransferase / precorrin-3B C17-methyltransferase: B446_09650.
8) Cobalt-precorrin 5B => Cobalt-precorrin 6. Reaction R07773.
9) Cobalt-precorrin 6 => Cobalt-dihydro-precorrin 6. Cobalt-precorrin 6 + NADH + H+ <=> Cobalt-dihydro-precorrin 6 + NAD+ (R05812, EC 1.3.1.106). Catalysed by precorrin-6A/cobalt-precorrin-6A reductase: B446_31060.
10) Cobalt-dihydro-precorrin 6 => Cobalt-precorrin 7. Cobalt-dihydro-precorrin 6 + S-Adenosyl-L-methionine <=> Cobalt-precorrin 7 + S-Adenosyl-L-homocysteine + CO2 (R07774, EC 2.1.1.196). Catalysed by precorrin-6B C5,15-methyltransferase / cobalt-precorrin-6B C5,C15-methyltransferase: B446_08005, B446_09645.
11) Cobalt-precorrin 7 => Cobalt-precorrin 8. Cobalt-precorrin 7 + S-Adenosyl-L-methionine <=> Cobalt-precorrin 8 + S-Adenosyl-L-homocysteine (R07775, EC 2.1.1.289). Catalysed by precorrin-6B C5,15-methyltransferase / cobalt-precorrin-6B C5,C15-methyltransferase: B446_08005, B446_09645.
12) Cobalt-precorrin 8 <=> Cobyrinate (R05814, EC 5.4.99.60). Catalysed by precorrin-8X/cobalt-precorrin-8 methylmutase: B446_09655.
13) Cobyrinate => Cob(II)yrinate a,c diamide. Cobyrinate + 2 L-Glutamine + 2 ATP + 2 H2O <=> Cob(II)yrinate a,c diamide + 2 L-Glutamate + 2 ADP + 2 Orthophosphate (R05815, EC 6.3.5.11). Catalysed by cobyrinic acid a,c-diamide synthase: B446_09625.

## Cobalamin biosynthesis, aerobic, uroporphyrinogen III => precorrin 2 => cobyrinate a,c-diamide (module M00925, partly present)
1) Uroporphyrinogen III => Precorrin 2. Reaction R03194 (B446_07995, B446_21050), as in step 6 of module M00846.
2) Precorrin 2 => Precorrin 3A. S-Adenosyl-L-methionine + Precorrin 2 <=> S-Adenosyl-L-homocysteine + Precorrin 3A + H+ (R03948, EC 2.1.1.130). Catalysed by precorrin-2/cobalt-factor-2 C20-methyltransferase: B446_09630.
3) Precorrin 3A => Precorrin 3B. Reaction R05217.
4) Precorrin 3B => Precorrin 4. S-Adenosyl-L-methionine + Precorrin 3B <=> S-Adenosyl-L-homocysteine + Precorrin 4 (R05180, EC 2.1.1.131). Catalysed by cobalt-precorrin 5A hydrolase / cobalt-factor III methyltransferase / precorrin-3B C17-methyltransferase: B446_09650.
5) Precorrin 4 => Precorrin 5. S-Adenosyl-L-methionine + Precorrin 4 <=> S-Adenosyl-L-homocysteine + Precorrin 5 (R05181, EC 2.1.1.133). Catalysed by precorrin-4/cobalt-precorrin-4 C11-methyltransferase: B446_09640.
6) Precorrin 5 => Precorrin 6X. Precorrin 6X + Acetate + S-Adenosyl-L-homocysteine <=> Precorrin 5 + S-Adenosyl-L-methionine + H2O (R05219, EC 2.1.1.152). Catalysed by precorrin-6A synthase: B446_31065.
7) Precorrin 6X => Precorrin 6Y. Precorrin 6Y + NADP+ <=> Precorrin 6X + NADPH + H+ (R05150, EC 1.3.1.54). Catalysed by precorrin-6A/cobalt-precorrin-6A reductase: B446_31060.
8) Precorrin 6Y => Precorrin 8X. 2 S-Adenosyl-L-methionine + Precorrin 6Y <=> 2 S-Adenosyl-L-homocysteine + Precorrin 8X + CO2 (R05149, EC 2.1.1.132). Catalysed by precorrin-6B C5,15-methyltransferase / cobalt-precorrin-6B C5,C15-methyltransferase: B446_08005, B446_09645.
9) Precorrin 8X <=> Hydrogenobyrinate (R05177, EC 5.4.99.61). Catalysed by precorrin-8X/cobalt-precorrin-8 methylmutase: B446_09655.
10) Hydrogenobyrinate => Hydrogenobyrinate a,c diamide. Hydrogenobyrinate + 2 L-Glutamine + 2 ATP + 2 H2O <=> Hydrogenobyrinate a,c diamide + 2 Orthophosphate + 2 L-Glutamate + 2 ADP (R05224, EC 6.3.5.9). Catalysed by cobyrinic acid a,c-diamide synthase: B446_09625.
11) Hydrogenobyrinate a,c diamide => Cob(II)yrinate a,c diamide. Hydrogenobyrinate a,c diamide + Cobalt ion + ATP + H2O <=> Cob(II)yrinate a,c diamide + Orthophosphate + ADP + H+ (R05227, EC 6.6.1.2). Catalysed by cobaltochelatase CobN: cobN (B446_09610).

## Heme biosynthesis, plants and bacteria, glutamate => heme (module M00121, partly present)
1) L-Glutamate => L-Glutamyl-tRNA(Glu). tRNA(Glu) + L-Glutamate + ATP <=> L-Glutamyl-tRNA(Glu) + Diphosphate + AMP (R05578, EC 6.1.1.17). Catalysed by glutamyl-tRNA synthetase: gltX (B446_26055).
2) L-Glutamyl-tRNA(Glu) => (S)-4-Amino-5-oxopentanoate. Reaction R04109 (hemA), as in step 1 of module M00926.
3) (S)-4-Amino-5-oxopentanoate => 5-Aminolevulinate. Reaction R02272 (B446_03930, B446_21275), as in step 2 of module M00926.
4) 5-Aminolevulinate => Porphobilinogen. Reaction R00036 (B446_21060), as in step 3 of module M00926.
5) Porphobilinogen => Hydroxymethylbilane. Reaction R00084 (B446_04085, hemC), as in step 4 of module M00926.
6) Hydroxymethylbilane => Uroporphyrinogen III. Reaction R03165 (B446_15420, B446_21050), as in step 5 of module M00926.
7) Uroporphyrinogen III => Coproporphyrinogen III. Reaction R03197 (hemE), as in step 6 of module M00926.
8) Coproporphyrinogen III => Protoporphyrinogen IX. Reaction R03220 or R06895.
9) Protoporphyrinogen IX => Protoporphyrin. Protoporphyrinogen IX + 3 Oxygen <=> Protoporphyrin + 3 Hydrogen peroxide (R03222, EC 1.3.3.4). Catalysed by protoporphyrinogen/coproporphyrinogen III oxidase: B446_28300.
10) Protoporphyrin => Heme. Protoporphyrin + Fe2+ <=> Heme + 2 H+ (R00310, EC 4.98.1.1). Catalysed by protoporphyrin/coproporphyrin ferrochelatase: hemH.

## Further reactions
* Cob(I)yrinate a,c diamide => Adenosyl cobyrinate a,c diamide. Cob(I)yrinate a,c diamide + ATP <=> Adenosyl cobyrinate a,c diamide + Triphosphate (R05220, EC 2.5.1.17). Catalysed by cob(I)alamin adenosyltransferase: B446_25235; cob(I)alamin adenosyltransferase: B446_09620.
* Uroporphyrinogen I => Coproporphyrinogen I. Uroporphyrinogen I <=> Coproporphyrinogen I + 4 CO2 (R04972, EC 4.1.1.37). Catalysed by uroporphyrinogen decarboxylase: hemE.
* Protoporphyrin => Magnesium protoporphyrin. ATP + Protoporphyrin + Magnesium cation + H2O <=> ADP + Orthophosphate + Magnesium protoporphyrin + 2 H+ (R03877, EC 6.6.1.1). Catalysed by magnesium chelatase subunit D: B446_09615.
* Fe2+ => Fe3+. Oxygen + 4 Fe2+ + 4 H+ <=> 4 Fe3+ + 2 H2O (R00078, EC 1.16.3.1). Catalysed by bacterioferritin: B446_11095; multicopper oxidase: B446_32580.
* Heme => Heme O. Heme + H2O + trans,trans-Farnesyl diphosphate <=> Heme O + Diphosphate (R07411, EC 2.5.1.141). Catalysed by heme o synthase: B446_10040.
* Heme O => Heme A. Heme O + H2O + 2 Acceptor <=> Heme A + 2 Reduced acceptor (R07412, EC 1.17.99.9). Catalysed by heme a synthase: B446_10020.
* Heme => Biliverdin + Fe2+. Heme + 6 Reduced ferredoxin + 3 Oxygen + 6 H+ <=> Biliverdin + Fe2+ + CO + 6 Oxidized ferredoxin + 3 H2O (R11579, EC 1.14.15.20). Catalysed by heme oxygenase (biliverdin-producing, ferredoxin): B446_11920.
* Cob(I)alamin => Cobamide coenzyme. ATP + Cob(I)alamin <=> Triphosphate + Cobamide coenzyme (R01492, EC 2.5.1.17). Catalysed by cob(I)alamin adenosyltransferase: B446_25235; cob(I)alamin adenosyltransferase: B446_09620.
* Cobinamide => Adenosyl cobinamide. ATP + Cobinamide <=> Triphosphate + Adenosyl cobinamide (R07268, EC 2.5.1.17). Catalysed by cob(I)alamin adenosyltransferase: B446_25235; cob(I)alamin adenosyltransferase: B446_09620.

## Modules complete in this genome
* Cobalamin biosynthesis, cobyrinate a,c-diamide => cobalamin (M00122)
* Siroheme biosynthesis, glutamyl-tRNA => siroheme (M00846)
* Heme biosynthesis, bacteria, glutamyl-tRNA => coproporphyrin III => heme (M00926)
